Cell cycle organisation > organelle division > plastid division > peptidoglycan system > GlcNAc:UDP-N-acetylmuramic acid pentapeptide-PP-undecaprenol formation > enzyme MraY
Dioscorea dumetorum, MapMan bin assignment (PLAZA 5.0)

Identifier: 13.6.1.8.3.1
Parent bin: Cell cycle organisation > organelle division > plastid division > peptidoglycan system > GlcNAc:UDP-N-acetylmuramic acid pentapeptide-PP-undecaprenol formation

Genes assigned to this bin (2):
- DDU314G0480
- DDU556G0543
